A KEGG organism pathway
Organism: Acidiferrobacter sp. SPIII_3 (Prokaryotes > Bacteria > other Gammaproteobacteria > Acidiferrobacter)
Projected from a reference pathway through KEGG orthologs, so not all of it need apply to this organism.

Reactions
  Selenate => Adenylyl selenate. ATP + Selenate <=> Diphosphate + Adenylyl selenate (R04929, EC 2.7.7.4). Catalysed by sulfate adenylyltransferase subunit 1: C4901_15525; sulfate adenylyltransferase subunit 2: C4901_15530; sulfate adenylyltransferase: sat (C4901_14670).
  L-Selenocysteine => L-Selenocystathionine. O-Phosphorylhomoserine + L-Selenocysteine <=> L-Selenocystathionine + Orthophosphate (R04944, EC 2.5.1.48). Catalysed by cystathionine gamma-synthase: C4901_06090.
  L-Selenocystathionine => Selenohomocysteine. L-Selenocystathionine + H2O <=> Selenohomocysteine + Ammonia + Pyruvate (R04941, EC 4.4.1.13). Catalysed by cysteine-S-conjugate beta-lyase: C4901_08785.
  Selenohomocysteine => L-Selenomethionine. Selenohomocysteine + 5-Methyltetrahydropteroyltri-L-glutamate <=> L-Selenomethionine + Tetrahydropteroyltri-L-glutamate (R09365, EC 2.1.1.14). Catalysed by 5-methyltetrahydropteroyltriglutamate--homocysteine methyltransferase: C4901_16605.
  L-Selenomethionine => Selenomethionyl-tRNA(Met). ATP + L-Selenomethionine + tRNA(Met) <=> AMP + Diphosphate + Selenomethionyl-tRNA(Met) (R04773, EC 6.1.1.10). Catalysed by methionyl-tRNA synthetase: metG (C4901_03950).
  L-Selenocysteine => L-Selenocystathionine. O-Succinyl-L-homoserine + L-Selenocysteine <=> L-Selenocystathionine + Succinate (R04946, EC 2.5.1.48). Catalysed by cystathionine gamma-synthase: C4901_06090.
  Selenite => Hydrogen selenide. Hydrogen selenide + 3 NADP+ + 3 H2O <=> Selenite + 3 NADPH + 5 H+ (R03596, EC 1.8.1.9). Catalysed by thioredoxin reductase (NADPH): trxB (C4901_11895).
  Methylselenic acid => Methaneselenol. 2 NADPH + 2 H+ + Methylselenic acid <=> 2 NADP+ + 2 H2O + Methaneselenol (R09372, EC 1.8.1.9). Catalysed by thioredoxin reductase (NADPH): trxB.

This pathway is Selenocompound metabolism - Acidiferrobacter sp. SPIII_3.
KEGG pathway acii00450
Class: Metabolism > Metabolism of other amino acids
